A KEGG organism pathway
Organism: Blastochloris tepida (Prokaryotes > Bacteria > Alphaproteobacteria > Blastochloris)
Derived from the reference map by orthology, which does not show that the pathway is active here.

[Reactions]
* UDP-alpha-D-galactose <=> UDP-glucose. UDP-glucose <=> UDP-alpha-D-galactose (R00291, EC 5.1.3.2). Catalysed by UDP-glucose 4-epimerase: BLTE_16060.
* 2-Dehydro-3-deoxy-6-phospho-D-galactonate => D-Glyceraldehyde 3-phosphate. 2-Dehydro-3-deoxy-6-phospho-D-galactonate <=> Pyruvate + D-Glyceraldehyde 3-phosphate (R01064, EC 4.1.2.21). Catalysed by 2-dehydro-3-deoxyphosphogalactonate aldolase: BLTE_02600.
* D-Tagatose 6-phosphate <=> D-Tagatose 1,6-bisphosphate. D-Tagatose 6-phosphate + ATP <=> D-Tagatose 1,6-bisphosphate + ADP (R03236, EC 2.7.1.11). Catalysed by 6-phosphofructokinase 2: BLTE_00930.
* D-Tagatose 6-phosphate <=> D-Tagatose 1,6-bisphosphate. CTP + D-Tagatose 6-phosphate <=> CDP + D-Tagatose 1,6-bisphosphate (R03237, EC 2.7.1.11). Catalysed by 6-phosphofructokinase 2: BLTE_00930.
* D-Tagatose 6-phosphate <=> D-Tagatose 1,6-bisphosphate. UTP + D-Tagatose 6-phosphate <=> UDP + D-Tagatose 1,6-bisphosphate (R03238, EC 2.7.1.11). Catalysed by 6-phosphofructokinase 2: BLTE_00930.
* D-Tagatose 6-phosphate <=> D-Tagatose 1,6-bisphosphate. ITP + D-Tagatose 6-phosphate <=> IDP + D-Tagatose 1,6-bisphosphate (R03239, EC 2.7.1.11). Catalysed by 6-phosphofructokinase 2: BLTE_00930.
* alpha-D-Glucose <=> alpha-D-Glucose 6-phosphate. ATP + alpha-D-Glucose <=> ADP + alpha-D-Glucose 6-phosphate (R01786, EC 2.7.1.2). Catalysed by glucokinase: glk (BLTE_01930).
* D-Glucose 1-phosphate <=> UDP-glucose. UTP + D-Glucose 1-phosphate <=> Diphosphate + UDP-glucose (R00289, EC 2.7.7.9). Catalysed by UTP--glucose-1-phosphate uridylyltransferase: exoN2 (BLTE_22570).
* D-Glucose 1-phosphate <=> alpha-D-Glucose 6-phosphate (R00959, EC 5.4.2.2). Catalysed by phosphoglucomutase: BLTE_35180; phosphomannomutase / phosphoglucomutase: BLTE_35200.

The pathway described above: Galactose metabolism - Blastochloris tepida
KEGG pathway blag00052
Class: Metabolism > Carbohydrate metabolism
